MapMan bin: DNA damage response > homologous recombination repair (HR) > DNA resection MRE11-RAD50-NBS1 (MRN) complex > component MRE11
Species: Brassica rapa
Database: MapMan bin assignment (PLAZA 5.0)
Identifier: 14.3.3.1
Parent bin: DNA damage response > homologous recombination repair (HR) > DNA resection MRE11-RAD50-NBS1 (MRN) complex

Genes assigned to this bin (1):
- BraA10t43250Z
